Thymidylate biosynthesis in Ancylobacter pratisalsi DSM 102029

Genome GCF_010669125.1 (Alphaproteobacteria); 4 of 7 orthologous groups present.

- Dcd, dCTP deaminase (COG0717; EC 3.5.4.13): G3A50_RS12475 (WP_163075577.1, 378 aa), G3A50_RS16245 (WP_163076229.1, 185 aa)
  dCTP + H2O + H(+) = dUTP + NH4(+)
- Dut, dUTP pyrophosphatase (dUTPase) (COG0756; EC 3.6.1.23): G3A50_RS08715 (WP_163074869.1, 157 aa)
  dUTP + H2O = dUMP + diphosphate + H(+)
- ThyA, Thymidylate synthase (COG0207; EC 2.1.1.45): G3A50_RS06610 (WP_163074511.1, 264 aa)
  dUMP + (6R)-5,10-methylene-5,6,7,8-tetrahydrofolate = 7,8-dihydrofolate + dTMP
- Tmk, Thymidylate kinase (COG0125; EC 2.7.4.9): G3A50_RS19970 (WP_246251913.1, 237 aa)
  dTMP + ATP = dTDP + ADP
Not found in this genome: NrdD (COG1328), Dut2 (COG4508), ThyX (COG1351)
